Organism: Pseudothauera lacus. Proteins placed by automatic annotation (unreviewed entries).

Sub-pathway: 5-phospho-alpha-D-ribose 1-diphosphate from D-ribose 5-phosphate (route I)
Step 1 of 1: ribose-phosphate diphosphokinase (EC 2.7.6.1). Genes: prs (C8261_15940, A0A2T4IBG7)
  D-ribose 5-phosphate + ATP = 5-phospho-alpha-D-ribose 1-diphosphate + AMP + H(+) [RHEA:15609]

Pathway: 5-phospho-alpha-D-ribose 1-diphosphate biosynthesis (metabolic intermediate biosynthesis) in Pseudothauera lacus.
